Organism: Metarhizium hybridum. Proteins placed by automatic annotation (unreviewed entries).

Sub-pathway: L-homocysteine from S-adenosyl-L-homocysteine
Step 1 of 1: adenosylhomocysteinase (EC 3.13.2.1). Genes: MAN_02039 (A0A0B4F617)
  S-adenosyl-L-homocysteine + H2O = L-homocysteine + adenosine [RHEA:21708]

Pathway: L-homocysteine biosynthesis (amino-acid biosynthesis) in Metarhizium hybridum.
